A KEGG organism pathway
Organism: Pectobacterium sinaloense (Prokaryotes > Bacteria > Enterobacteria > Pectobacterium)
Genes are placed on KEGG's reference pathway by orthology. The organism may not use every step.
Only part of this genome's gene assignments is listed here.

## Reactions
- Acetyl-[acyl-carrier protein] + Malonyl-[acyl-carrier protein] => Acetoacetyl-[acp]. Acetyl-[acyl-carrier protein] + Malonyl-[acyl-carrier protein] <=> Acetoacetyl-[acp] + CO2 + Acyl-carrier protein (R04355, EC 2.3.1.179, 2.3.1.41). Catalysed by 3-oxoacyl-[acyl-carrier-protein] synthase I: fabB (ACSJGL_04380); 3-oxoacyl-[acyl-carrier-protein] synthase II: fabF (ACSJGL_05915).
- (3R)-3-Hydroxybutanoyl-[acyl-carrier protein] <=> But-2-enoyl-[acyl-carrier protein]. (3R)-3-Hydroxybutanoyl-[acyl-carrier protein] <=> But-2-enoyl-[acyl-carrier protein] + H2O (R04428, EC 4.2.1.59). Catalysed by 3-hydroxyacyl-[acyl-carrier protein] dehydratase / trans-2-decenoyl-[acyl-carrier protein] isomerase: fabA (ACSJGL_05665).
- But-2-enoyl-[acyl-carrier protein] <=> Butyryl-[acp]. Butyryl-[acp] + NAD+ <=> But-2-enoyl-[acyl-carrier protein] + NADH + H+ (R04429, EC 1.3.1.9). Catalysed by enoyl-[acyl-carrier protein] reductase I: fabI (ACSJGL_06690).
- But-2-enoyl-[acyl-carrier protein] <=> Butyryl-[acp]. Butyryl-[acp] + NADP+ <=> But-2-enoyl-[acyl-carrier protein] + NADPH + H+ (R04430, EC 1.3.1.10). Catalysed by enoyl-[acyl-carrier protein] reductase I: fabI.
- Butyryl-[acp] + Malonyl-[acyl-carrier protein] => 3-Oxohexanoyl-[acp]. Butyryl-[acp] + Malonyl-[acyl-carrier protein] <=> 3-Oxohexanoyl-[acp] + CO2 + Acyl-carrier protein (R04952, EC 2.3.1.179, 2.3.1.41). Catalysed by 3-oxoacyl-[acyl-carrier-protein] synthase I: fabB; 3-oxoacyl-[acyl-carrier-protein] synthase II: fabF.
- (3R)-3-Hydroxyhexanoyl-[acyl-carrier protein] <=> trans-Hex-2-enoyl-[acp]. (3R)-3-Hydroxyhexanoyl-[acyl-carrier protein] <=> trans-Hex-2-enoyl-[acp] + H2O (R04954, EC 4.2.1.59). Catalysed by 3-hydroxyacyl-[acyl-carrier protein] dehydratase / trans-2-decenoyl-[acyl-carrier protein] isomerase: fabA.
- trans-Hex-2-enoyl-[acp] <=> Hexanoyl-[acp]. Hexanoyl-[acp] + NAD+ <=> trans-Hex-2-enoyl-[acp] + NADH + H+ (R04955, EC 1.3.1.9). Catalysed by enoyl-[acyl-carrier protein] reductase I: fabI.
- trans-Hex-2-enoyl-[acp] <=> Hexanoyl-[acp]. Hexanoyl-[acp] + NADP+ <=> trans-Hex-2-enoyl-[acp] + NADPH + H+ (R04956, EC 1.3.1.10). Catalysed by enoyl-[acyl-carrier protein] reductase I: fabI.
- Hexanoyl-[acp] + Malonyl-[acyl-carrier protein] => 3-Oxooctanoyl-[acp]. Hexanoyl-[acp] + Malonyl-[acyl-carrier protein] <=> 3-Oxooctanoyl-[acp] + CO2 + Acyl-carrier protein (R04957, EC 2.3.1.179, 2.3.1.41). Catalysed by 3-oxoacyl-[acyl-carrier-protein] synthase I: fabB; 3-oxoacyl-[acyl-carrier-protein] synthase II: fabF.
- (3R)-3-Hydroxyoctanoyl-[acyl-carrier protein] <=> trans-Oct-2-enoyl-[acp]. (3R)-3-Hydroxyoctanoyl-[acyl-carrier protein] <=> trans-Oct-2-enoyl-[acp] + H2O (R04537, EC 4.2.1.59). Catalysed by 3-hydroxyacyl-[acyl-carrier protein] dehydratase / trans-2-decenoyl-[acyl-carrier protein] isomerase: fabA.
- trans-Oct-2-enoyl-[acp] <=> Octanoyl-[acp]. Octanoyl-[acp] + NAD+ <=> trans-Oct-2-enoyl-[acp] + NADH + H+ (R04958, EC 1.3.1.9). Catalysed by enoyl-[acyl-carrier protein] reductase I: fabI.
- trans-Oct-2-enoyl-[acp] <=> Octanoyl-[acp]. Octanoyl-[acp] + NADP+ <=> trans-Oct-2-enoyl-[acp] + NADPH + H+ (R04959, EC 1.3.1.10). Catalysed by enoyl-[acyl-carrier protein] reductase I: fabI.
- Octanoyl-[acp] + Malonyl-[acyl-carrier protein] => 3-Oxodecanoyl-[acp]. Octanoyl-[acp] + Malonyl-[acyl-carrier protein] <=> 3-Oxodecanoyl-[acp] + CO2 + Acyl-carrier protein (R04960, EC 2.3.1.179, 2.3.1.41). Catalysed by 3-oxoacyl-[acyl-carrier-protein] synthase I: fabB; 3-oxoacyl-[acyl-carrier-protein] synthase II: fabF.
- (3R)-3-Hydroxydecanoyl-[acyl-carrier protein] <=> trans-Dec-2-enoyl-[acp]. (3R)-3-Hydroxydecanoyl-[acyl-carrier protein] <=> trans-Dec-2-enoyl-[acp] + H2O (R04535, EC 4.2.1.59). Catalysed by 3-hydroxyacyl-[acyl-carrier protein] dehydratase / trans-2-decenoyl-[acyl-carrier protein] isomerase: fabA.
- trans-Dec-2-enoyl-[acp] <=> Decanoyl-[acp]. Decanoyl-[acp] + NAD+ <=> trans-Dec-2-enoyl-[acp] + NADH + H+ (R04961, EC 1.3.1.9). Catalysed by enoyl-[acyl-carrier protein] reductase I: fabI.
- trans-Dec-2-enoyl-[acp] <=> Decanoyl-[acp]. Decanoyl-[acp] + NADP+ <=> trans-Dec-2-enoyl-[acp] + NADPH + H+ (R04962, EC 1.3.1.10). Catalysed by enoyl-[acyl-carrier protein] reductase I: fabI.
- Decanoyl-[acp] + Malonyl-[acyl-carrier protein] => 3-Oxododecanoyl-[acp]. Decanoyl-[acp] + Malonyl-[acyl-carrier protein] <=> 3-Oxododecanoyl-[acp] + CO2 + Acyl-carrier protein (R04963, EC 2.3.1.179, 2.3.1.41). Catalysed by 3-oxoacyl-[acyl-carrier-protein] synthase I: fabB; 3-oxoacyl-[acyl-carrier-protein] synthase II: fabF.
- (3R)-3-Hydroxydodecanoyl-[acyl-carrier protein] <=> trans-Dodec-2-enoyl-[acp]. (3R)-3-Hydroxydodecanoyl-[acyl-carrier protein] <=> trans-Dodec-2-enoyl-[acp] + H2O (R04965, EC 4.2.1.59). Catalysed by 3-hydroxyacyl-[acyl-carrier protein] dehydratase / trans-2-decenoyl-[acyl-carrier protein] isomerase: fabA.
- trans-Dodec-2-enoyl-[acp] <=> Dodecanoyl-[acyl-carrier protein]. Dodecanoyl-[acyl-carrier protein] + NAD+ <=> trans-Dodec-2-enoyl-[acp] + NADH + H+ (R04724, EC 1.3.1.9). Catalysed by enoyl-[acyl-carrier protein] reductase I: fabI.
- trans-Dodec-2-enoyl-[acp] <=> Dodecanoyl-[acyl-carrier protein]. Dodecanoyl-[acyl-carrier protein] + NADP+ <=> trans-Dodec-2-enoyl-[acp] + NADPH + H+ (R04725, EC 1.3.1.10). Catalysed by enoyl-[acyl-carrier protein] reductase I: fabI.
- Dodecanoyl-[acyl-carrier protein] + Malonyl-[acyl-carrier protein] => 3-Oxotetradecanoyl-[acp]. Dodecanoyl-[acyl-carrier protein] + Malonyl-[acyl-carrier protein] <=> 3-Oxotetradecanoyl-[acp] + CO2 + Acyl-carrier protein (R04726, EC 2.3.1.179, 2.3.1.41). Catalysed by 3-oxoacyl-[acyl-carrier-protein] synthase I: fabB; 3-oxoacyl-[acyl-carrier-protein] synthase II: fabF.
- (3R)-3-Hydroxytetradecanoyl-[acyl-carrier protein] <=> trans-Tetradec-2-enoyl-[acp]. (3R)-3-Hydroxytetradecanoyl-[acyl-carrier protein] <=> trans-Tetradec-2-enoyl-[acp] + H2O (R04568, EC 4.2.1.59). Catalysed by 3-hydroxyacyl-[acyl-carrier protein] dehydratase / trans-2-decenoyl-[acyl-carrier protein] isomerase: fabA.
- trans-Tetradec-2-enoyl-[acp] <=> Tetradecanoyl-[acp]. Tetradecanoyl-[acp] + NAD+ <=> trans-Tetradec-2-enoyl-[acp] + NADH + H+ (R04966, EC 1.3.1.9). Catalysed by enoyl-[acyl-carrier protein] reductase I: fabI.
- trans-Tetradec-2-enoyl-[acp] <=> Tetradecanoyl-[acp]. Tetradecanoyl-[acp] + NADP+ <=> trans-Tetradec-2-enoyl-[acp] + NADPH + H+ (R04967, EC 1.3.1.10). Catalysed by enoyl-[acyl-carrier protein] reductase I: fabI.
- Tetradecanoyl-[acp] + Malonyl-[acyl-carrier protein] => 3-Oxohexadecanoyl-[acp]. Tetradecanoyl-[acp] + Malonyl-[acyl-carrier protein] <=> 3-Oxohexadecanoyl-[acp] + CO2 + Acyl-carrier protein (R04968, EC 2.3.1.179, 2.3.1.41). Catalysed by 3-oxoacyl-[acyl-carrier-protein] synthase I: fabB; 3-oxoacyl-[acyl-carrier-protein] synthase II: fabF.
- (3R)-3-Hydroxypalmitoyl-[acyl-carrier protein] <=> trans-Hexadec-2-enoyl-[acp]. (3R)-3-Hydroxypalmitoyl-[acyl-carrier protein] <=> trans-Hexadec-2-enoyl-[acp] + H2O (R04544, EC 4.2.1.59). Catalysed by 3-hydroxyacyl-[acyl-carrier protein] dehydratase / trans-2-decenoyl-[acyl-carrier protein] isomerase: fabA.
- trans-Hexadec-2-enoyl-[acp] <=> Hexadecanoyl-[acp]. Hexadecanoyl-[acp] + NAD+ <=> trans-Hexadec-2-enoyl-[acp] + NADH + H+ (R04969, EC 1.3.1.9). Catalysed by enoyl-[acyl-carrier protein] reductase I: fabI.
- trans-Hexadec-2-enoyl-[acp] <=> Hexadecanoyl-[acp]. Hexadecanoyl-[acp] + NADP+ <=> trans-Hexadec-2-enoyl-[acp] + NADPH + H+ (R04970, EC 1.3.1.10). Catalysed by enoyl-[acyl-carrier protein] reductase I: fabI.
- Acetyl-CoA <=> Malonyl-CoA. ATP + Acetyl-CoA + HCO3- <=> ADP + Orthophosphate + Malonyl-CoA (R00742, EC 6.4.1.2). Catalysed by acetyl-CoA carboxylase, biotin carboxylase subunit: accC (ACSJGL_16640); acetyl-CoA carboxylase carboxyl transferase subunit beta: accD (ACSJGL_04410).
- Acyl-[acyl-carrier protein] + Malonyl-[acyl-carrier protein] => 3-Oxoacyl-[acyl-carrier protein]. Acyl-[acyl-carrier protein] + Malonyl-[acyl-carrier protein] <=> 3-Oxoacyl-[acyl-carrier protein] + CO2 + Acyl-carrier protein (R02768, EC 2.3.1.179, 2.3.1.41). Catalysed by 3-oxoacyl-[acyl-carrier-protein] synthase I: fabB; 3-oxoacyl-[acyl-carrier-protein] synthase II: fabF.
- (3R)-3-Hydroxyacyl-[acyl-carrier protein] <=> trans-2,3-Dehydroacyl-[acyl-carrier protein]. (3R)-3-Hydroxyacyl-[acyl-carrier protein] <=> trans-2,3-Dehydroacyl-[acyl-carrier protein] + H2O (R10208, EC 4.2.1.59). Catalysed by 3-hydroxyacyl-[acyl-carrier protein] dehydratase / trans-2-decenoyl-[acyl-carrier protein] isomerase: fabA.
- trans-2,3-Dehydroacyl-[acyl-carrier protein] <=> Acyl-[acyl-carrier protein]. Acyl-[acyl-carrier protein] + NAD+ <=> trans-2,3-Dehydroacyl-[acyl-carrier protein] + NADH + H+ (R01403, EC 1.3.1.9). Catalysed by enoyl-[acyl-carrier protein] reductase I: fabI.
- trans-2,3-Dehydroacyl-[acyl-carrier protein] <=> Acyl-[acyl-carrier protein]. Acyl-[acyl-carrier protein] + NADP+ <=> trans-2,3-Dehydroacyl-[acyl-carrier protein] + NADPH + H+ (R01404, EC 1.3.1.10). Catalysed by enoyl-[acyl-carrier protein] reductase I: fabI.
- Hexadecanoyl-[acp] + Malonyl-[acyl-carrier protein] => 3-Oxostearoyl-[acp]. Hexadecanoyl-[acp] + Malonyl-[acyl-carrier protein] <=> 3-Oxostearoyl-[acp] + Acyl-carrier protein + CO2 (R07762, EC 2.3.1.179, 2.3.1.41). Catalysed by 3-oxoacyl-[acyl-carrier-protein] synthase I: fabB; 3-oxoacyl-[acyl-carrier-protein] synthase II: fabF.
- (2E)-Octadecenoyl-[acp] <=> Octadecanoyl-[acyl-carrier protein]. (2E)-Octadecenoyl-[acp] + NADH + H+ <=> Octadecanoyl-[acyl-carrier protein] + NAD+ (R07765, EC 1.3.1.9). Catalysed by enoyl-[acyl-carrier protein] reductase I: fabI.
- trans-Dec-2-enoyl-[acp] <=> cis-Dec-3-enoyl-[acp] (R07639, EC 5.3.3.14). Catalysed by 3-hydroxyacyl-[acyl-carrier protein] dehydratase / trans-2-decenoyl-[acyl-carrier protein] isomerase: fabA.

This pathway is Fatty acid biosynthesis - Pectobacterium sinaloense.
KEGG pathway psia00061
Class: Metabolism > Lipid metabolism
